5-phospho-alpha-D-ribose 1-diphosphate biosynthesis in Halovenus aranensis

Class: Metabolic intermediate biosynthesis. Proteins placed by automatic annotation (unreviewed entries).

Sub-pathway: 5-phospho-alpha-D-ribose 1-diphosphate from D-ribose 5-phosphate (route I)
Step 1 of 1: ribose-phosphate diphosphokinase (EC 2.7.6.1). Genes: prs (SAMN05216226_108154, A0A1G8W9I7)
  D-ribose 5-phosphate + ATP = 5-phospho-alpha-D-ribose 1-diphosphate + AMP + H(+) [RHEA:15609]
